Starch and sucrose metabolism in Lactobacillus casei ERR2221291
Subsystem of AGORA2 Lactobacillus casei ERR2221291, a genome-scale metabolic model of Lactobacillus casei ERR2221291, version 2.01. It holds 19 reactions and 13 genes.
Reactions are grouped by the subsystem they have in other AGORA2 strains.

reaction | equation | compartment | EC | gene rule | PMID
BGLA: 1,4-beta-D-Glucan glucohydrolase | cellobiose + H2O => 2 D-glucose | cytoplasm | 3.2.1.21 | ERR2221291.contigs.RAST.CDS.2205 or ERR2221291.contigs.RAST.CDS.1613 or ERR2221291.contigs.RAST.CDS.1539 | -
MADGBG: beta-glucosidase (methyl-alpha-D-glucoside) | H2O + alpha-Methyl-D-glucoside <=> D-glucose + methanol | cytoplasm | 3.2.1.21 | ERR2221291.contigs.RAST.CDS.1539 or ERR2221291.contigs.RAST.CDS.1613 or ERR2221291.contigs.RAST.CDS.2205 | -
MBDGBG: beta-glucosidase | H2O + beta-Methylglucoside <=> D-glucose + methanol | cytoplasm | 3.2.1.21 | ERR2221291.contigs.RAST.CDS.1613 or ERR2221291.contigs.RAST.CDS.1539 or ERR2221291.contigs.RAST.CDS.2205 | -
MLTP4: Maltose phosphorylase | Maltose + phosphate <=> beta D-Glucose 1-phosphate + D-glucose | cytoplasm | 2.4.1.8 | ERR2221291.contigs.RAST.CDS.370 and ERR2221291.contigs.RAST.CDS.370 | -
TREGLUDR2: alpha,alpha-Trehalose:orthophosphate beta-D-glucosyltransferase | phosphate + Trehalose <=> beta D-Glucose 1-phosphate + D-glucose | cytoplasm | 2.4.1.64 | ERR2221291.contigs.RAST.CDS.370 and ERR2221291.contigs.RAST.CDS.370 | -
DEXTRINASE: Maltodextrin glucosidase (dextrin) | Dextrin + 5 H2O => 6 D-glucose | cytoplasm | 3.2.1.20 | ERR2221291.contigs.RAST.CDS.368 or ERR2221291.contigs.RAST.CDS.2192 | -
FFSD: beta-fructofuranosidase | H2O + Sucrose 6-phosphate => D-Fructose + D-Glucose 6-phosphate | cytoplasm | 3.2.1.26 | - | -
GLCS1: glycogen synthase (ADPGlc) | ADP alpha-D-glucoside(2-) => ADP + Glycogen + H+ | cytoplasm | 2.4.1.21 | ERR2221291.contigs.RAST.CDS.3019 | -
GLCP: glycogen phosphorylase | Glycogen + phosphate => D-Glucose 1-phosphate | cytoplasm | - | ERR2221291.contigs.RAST.CDS.3018 | -
ISOMALT: Isomaltose 6-alpha-D-glucanohydrolase | H2O + Isomaltose, Brachiose => 2 D-glucose | cytoplasm | 3.2.1.10 | ERR2221291.contigs.RAST.CDS.2192 or ERR2221291.contigs.RAST.CDS.368 | -
MALT6PH: maltose-6-phosphate hydrolase | H2O + Maltose 6-phosphate => D-Glucose 6-phosphate + D-glucose | cytoplasm | 3.2.1.122 | ERR2221291.contigs.RAST.CDS.2164 | -
MLTG5: Maltodextrin glucosidase (maltoheptaose) | H2O + maltoheptaose => D-glucose + Maltohexaose | cytoplasm | 3.2.1.1 | ERR2221291.contigs.RAST.CDS.368 or ERR2221291.contigs.RAST.CDS.2192 | -
MLTG4: Maltodextrin glucosidase (maltohexaose) | H2O + Maltohexaose => D-glucose + maltopentaose | cytoplasm | 3.2.1.1 | ERR2221291.contigs.RAST.CDS.2192 or ERR2221291.contigs.RAST.CDS.368 | -
MLTG3: Maltodextrin glucosidase (maltopentaose) | H2O + maltopentaose => D-glucose + Maltotetraose | cytoplasm | 3.2.1.1 | ERR2221291.contigs.RAST.CDS.368 or ERR2221291.contigs.RAST.CDS.2192 | -
MLTG2: Maltodextrin glucosidase (maltotetraose) | H2O + Maltotetraose => D-glucose + maltotriose | cytoplasm | 3.2.1.1 | ERR2221291.contigs.RAST.CDS.368 or ERR2221291.contigs.RAST.CDS.2192 | -
MLTG1: Maltodextrin Glucosidase (Maltotriose) | H2O + maltotriose => D-glucose + Maltose | cytoplasm | 3.2.1.20 | ERR2221291.contigs.RAST.CDS.368 or ERR2221291.contigs.RAST.CDS.2192 | -
MALT: Alpha-Glucosidase | H2O + Maltose => 2 D-glucose | cytoplasm | 3.2.1.20 | ERR2221291.contigs.RAST.CDS.368 or ERR2221291.contigs.RAST.CDS.2192 or ERR2221291.contigs.RAST.CDS.1654 | -
MALTATr: maltose O-acetyltransferase | Acetyl-CoA + Maltose <=> Acetyl-maltose + CoA | cytoplasm | 2.3.1.79 | ERR2221291.contigs.RAST.CDS.1020 | -
TRE6PH: trehalose-6-phosphate hydrolase | H2O + alpha,alpha-Trehalose 6-phosphate => D-Glucose 6-phosphate + D-glucose | cytoplasm | 3.2.1.93 | ERR2221291.contigs.RAST.CDS.752 or ERR2221291.contigs.RAST.CDS.1652 | -